Organism: Haloarcula vallismortis ATCC 29715. Proteins placed by automatic annotation (unreviewed entries).

Sub-pathway: L-glutamate from L-proline
Step 1 of 2: proline dehydrogenase (EC 1.5.5.2). Genes: C437_06474 (M0JNI5)
  L-proline + a quinone = (S)-1-pyrroline-5-carboxylate + a quinol + H(+) [RHEA:23784]

Pathway: L-proline degradation into L-glutamate (amino-acid degradation) in Haloarcula vallismortis ATCC 29715.
